Threonine and Lysine Metabolism in Cellvibrio japonicus Ueda107
Subsystem of EMBL GEMs Cellvibrio japonicus Ueda107, a genome-scale metabolic model of Cellvibrio japonicus Ueda107. It holds 12 reactions and 11 genes.
The model file names no subsystems; reactions are grouped by the subsystem or pathway that their identifiers have in BiGG, VMH, KEGG or MetaCyc, so a group may be only a fragment of its pathway.

1. Aspartate-semialdehyde dehydrogenase, EC 1.2.1.11
   L-Aspartate 4-semialdehyde + Nicotinamide adenine dinucleotide phosphate + Phosphate ⇌ 4-Phospho-L-aspartate + H+ + Nicotinamide adenine dinucleotide phosphate - reduced  (cytosol)
   Genes: WP_012487368.1

2. Aspartate kinase, EC 2.7.2.4
   L-Aspartate + ATP ⇌ 4-Phospho-L-aspartate + ADP  (cytosol)
   Genes: WP_012486996.1

3. L-allo-threonine dehydrogenase, EC 1.1.1.381
   L-Allo-threonine + Nicotinamide adenine dinucleotide phosphate ⇌ L-2-Amino-3-oxobutanoate + H+ + Nicotinamide adenine dinucleotide phosphate - reduced  (cytosol)

4. Dihydrodipicolinate synthase
   L-Aspartate 4-semialdehyde + Pyruvate → 2,3-Dihydrodipicolinate + H+ + 2 H2O  (cytosol)
   Genes: WP_012488423.1

5. Dihydrodipicolinate reductase (NADPH), EC 1.3.1.26
   2,3-Dihydrodipicolinate + H+ + Nicotinamide adenine dinucleotide phosphate - reduced → Nicotinamide adenine dinucleotide phosphate + 2,3,4,5-Tetrahydrodipicolinate  (cytosol)
   Genes: WP_041551525.1

6. Tetrahydrodipicolinate succinylase, EC 2.3.1.117
   H2O + Succinyl-CoA + 2,3,4,5-Tetrahydrodipicolinate → Coenzyme A + N-Succinyl-2-L-amino-6-oxoheptanedioate  (cytosol)
   Genes: WP_012486748.1

7. Succinyldiaminopimelate transaminase, EC 2.6.1.17
   2-Oxoglutarate + N-Succinyl-LL-2,6-diaminoheptanedioate ⇌ L-Glutamate + N-Succinyl-2-L-amino-6-oxoheptanedioate  (cytosol)
   Genes: WP_012486751.1

8. Succinyl-diaminopimelate desuccinylase, EC 3.5.1.18
   H2O + N-Succinyl-LL-2,6-diaminoheptanedioate → LL-2,6-Diaminoheptanedioate + Succinate  (cytosol)
   Genes: WP_012486739.1

9. Diaminopimelate epimerase, EC 5.1.1.7
   LL-2,6-Diaminoheptanedioate ⇌ Meso-2,6-Diaminoheptanedioate  (cytosol)
   Genes: WP_012488866.1

10. Diaminopimelate decarboxylase, EC 4.1.1.20
   Meso-2,6-Diaminoheptanedioate + H+ → CO2 + L-Lysine  (cytosol)
   Genes: WP_012488867.1

11. Lysine decarboxylase, EC 4.1.1.18
   H+ + L-Lysine → 1,5-Diaminopentane + CO2  (cytosol)
   Genes: WP_012489216.1

12. Threonine synthase, EC 4.2.3.1
   H2O + O-Phospho-L-homoserine → Phosphate + L-Threonine  (cytosol)
   Genes: WP_012487072.1

Genes: WP_012487368.1, WP_012486996.1, WP_012488867.1, WP_012488866.1, WP_041551525.1, WP_012488423.1, WP_012489216.1, WP_012486739.1, WP_012486751.1, WP_012486748.1, WP_012487072.1